Lipoic acid metabolism - Rossellomorea marisflavi
KEGG pathway rmf00785
Organism: Rossellomorea marisflavi (Prokaryotes > Bacteria > Bacilli > Rossellomorea)
The steps and any description are KEGG's general ones. This genome's genes are matched to them by orthology.
Class: Metabolism > Metabolism of cofactors and vitamins

Pyruvate oxidation, pyruvate => acetyl-CoA (module M00307, complete in this genome)
1. Pyruvate + Thiamin diphosphate => 2-(alpha-Hydroxyethyl)thiamine diphosphate. Pyruvate + Thiamin diphosphate <=> 2-(alpha-Hydroxyethyl)thiamine diphosphate + CO2 (R00014, EC 1.2.4.1). Catalysed by pyruvate dehydrogenase E1 component subunit alpha: pdhA (D5E69_02590), pdhA (D5E69_09325); pyruvate dehydrogenase E1 component subunit beta: D5E69_09330.
2. 2-(alpha-Hydroxyethyl)thiamine diphosphate + Enzyme N6-(lipoyl)lysine <=> [Dihydrolipoyllysine-residue acetyltransferase] S-acetyldihydrolipoyllysine + Thiamin diphosphate (R03270, EC 1.2.4.1). Catalysed by pyruvate dehydrogenase E1 component subunit alpha: pdhA; pyruvate dehydrogenase E1 component subunit beta: D5E69_09330.
3. [Dihydrolipoyllysine-residue acetyltransferase] S-acetyldihydrolipoyllysine => Acetyl-CoA + Enzyme N6-(dihydrolipoyl)lysine. Acetyl-CoA + Enzyme N6-(dihydrolipoyl)lysine <=> CoA + [Dihydrolipoyllysine-residue acetyltransferase] S-acetyldihydrolipoyllysine (R02569, EC 2.3.1.12). Catalysed by pyruvate dehydrogenase E2 component (dihydrolipoyllysine-residue acetyltransferase): D5E69_02600, D5E69_09335.
* Alternative to steps 1-3: Pyruvate => Acetyl-CoA. Pyruvate + CoA + NAD+ <=> Acetyl-CoA + CO2 + NADH + H+ (R00209, EC 1.2.1.104). Catalysed by pyruvate dehydrogenase E1 component subunit alpha: pdhA; pyruvate dehydrogenase E1 component subunit beta: D5E69_09330; dihydrolipoyl dehydrogenase: D5E69_02605, lpdA (D5E69_09340); pyruvate dehydrogenase E2 component (dihydrolipoyllysine-residue acetyltransferase): D5E69_02600, D5E69_09335.
4. Enzyme N6-(dihydrolipoyl)lysine <=> Enzyme N6-(lipoyl)lysine. Enzyme N6-(dihydrolipoyl)lysine + NAD+ <=> Enzyme N6-(lipoyl)lysine + NADH + H+ (R07618, EC 1.8.1.4). Catalysed by dihydrolipoyl dehydrogenase: D5E69_02605, lpdA.

Glycine cleavage system (module M00621, complete in this genome)
1. Glycine + Lipoylprotein <=> [Protein]-S8-aminomethyldihydrolipoyllysine + CO2 (R03425, EC 1.4.4.2). Catalysed by glycine cleavage system P protein (glycine dehydrogenase) subunit 1: D5E69_14570; glycine cleavage system P protein (glycine dehydrogenase) subunit 2: D5E69_14565.
2. [Protein]-S8-aminomethyldihydrolipoyllysine + Tetrahydrofolate <=> Dihydrolipoylprotein + 5,10-Methylenetetrahydrofolate + Ammonia (R04125, EC 2.1.2.10). Catalysed by glycine cleavage system T protein (aminomethyltransferase): gcvT (D5E69_14575).
3. Dihydrolipoylprotein <=> Lipoylprotein. Dihydrolipoylprotein + NAD+ <=> Lipoylprotein + NADH + H+ (R03815, EC 1.8.1.4). Catalysed by dihydrolipoyl dehydrogenase: D5E69_02605, lpdA.
4. From the substrate of step 2: Glycine + Tetrahydrofolate => Ammonia + 5,10-Methylenetetrahydrofolate. Glycine + Tetrahydrofolate + NAD+ <=> 5,10-Methylenetetrahydrofolate + Ammonia + CO2 + NADH + H+ (R01221, EC 1.4.1.27). Catalysed by glycine cleavage system P protein (glycine dehydrogenase) subunit 1: D5E69_14570; glycine cleavage system P protein (glycine dehydrogenase) subunit 2: D5E69_14565; dihydrolipoyl dehydrogenase: D5E69_02605, lpdA; glycine cleavage system T protein (aminomethyltransferase): gcvT; glycine cleavage system H protein: gcvH (D5E69_17805).

Lipoic acid biosynthesis, animals and bacteria, octanoyl-ACP => dihydrolipoyl-H => dihydrolipoyl-E2 (module M00883, complete in this genome)
1. Octanoyl-[acp] => [Glycine cleavage system H]-N6-octanoyl-L-lysine. Octanoyl-[acp] + Glycine cleavage system H <=> [Glycine cleavage system H]-N6-octanoyl-L-lysine + Acyl-carrier protein (R12428, EC 2.3.1.181). Catalysed by lipoyl(octanoyl) transferase: D5E69_14555.
2. [Glycine cleavage system H]-N6-octanoyl-L-lysine => Dihydrolipoylprotein. [Glycine cleavage system H]-N6-octanoyl-L-lysine + [Fe-S] cluster scaffold protein carrying a [4Fe-4S]2+ cluster + 2 S-Adenosyl-L-methionine + 2 Reduced [2Fe-2S] ferredoxin + 8 H+ <=> Dihydrolipoylprotein + [Fe-S] cluster scaffold protein + 2 Hydrogen sulfide + 4 Fe2+ + 2 L-Methionine + 2 5'-Deoxyadenosine + 2 Oxidized [2Fe-2S] ferredoxin (R12424, EC 2.8.1.8). Catalysed by lipoyl synthase: lipA (D5E69_17695).
3. Dihydrolipoylprotein => Enzyme N6-(dihydrolipoyl)lysine. Dihydrolipoylprotein + Lipoyl-carrier protein E2 <=> Glycine cleavage system H + Enzyme N6-(dihydrolipoyl)lysine (R12432, EC 2.3.1.204). Catalysed by lipoyl-[GcvH]:protein N-lipoyltransferase: D5E69_21260.

Further reactions
* [Lipoyl-carrier protein E2]-N6-octanoyl-L-lysine => Enzyme N6-(dihydrolipoyl)lysine. [Lipoyl-carrier protein E2]-N6-octanoyl-L-lysine + [Fe-S] cluster scaffold protein carrying a [4Fe-4S]2+ cluster + 2 S-Adenosyl-L-methionine + 2 Reduced [2Fe-2S] ferredoxin + 8 H+ <=> Enzyme N6-(dihydrolipoyl)lysine + [Fe-S] cluster scaffold protein + 2 Hydrogen sulfide + 4 Fe2+ + 2 L-Methionine + 2 5'-Deoxyadenosine + 2 Oxidized [2Fe-2S] ferredoxin (R12423, EC 2.8.1.8). Catalysed by lipoyl synthase: lipA.
* Links Enzyme N6-(dihydrolipoyl)lysine + 2-Methylpropanoyl-CoA and [Dihydrolipoyllysine-residue (2-methylpropanoyl)transferase] S-(2-methylpropanoyl)dihydrolipoyllysine. 2-Methylpropanoyl-CoA + Enzyme N6-(dihydrolipoyl)lysine <=> CoA + [Dihydrolipoyllysine-residue (2-methylpropanoyl)transferase] S-(2-methylpropanoyl)dihydrolipoyllysine (R02662, EC 2.3.1.168). Catalysed by 2-oxoisovalerate dehydrogenase E2 component (dihydrolipoyl transacylase): D5E69_14085.
* Links Enzyme N6-(dihydrolipoyl)lysine + (S)-2-Methylbutanoyl-CoA and [Dihydrolipoyllysine-residue (2-methylpropanoyl)transferase] S-(2-methylbutanoyl)dihydrolipoyllysine. (S)-2-Methylbutanoyl-CoA + Enzyme N6-(dihydrolipoyl)lysine <=> CoA + [Dihydrolipoyllysine-residue (2-methylpropanoyl)transferase] S-(2-methylbutanoyl)dihydrolipoyllysine (R03174, EC 2.3.1.168). Catalysed by 2-oxoisovalerate dehydrogenase E2 component (dihydrolipoyl transacylase): D5E69_14085.
* Links Enzyme N6-(dihydrolipoyl)lysine + 3-Methylbutanoyl-CoA and [Dihydrolipoyllysine-residue (2-methylpropanoyl)transferase] S-(3-methylbutanoyl)dihydrolipoyllysine. 3-Methylbutanoyl-CoA + Enzyme N6-(dihydrolipoyl)lysine <=> CoA + [Dihydrolipoyllysine-residue (2-methylpropanoyl)transferase] S-(3-methylbutanoyl)dihydrolipoyllysine (R04097, EC 2.3.1.168). Catalysed by 2-oxoisovalerate dehydrogenase E2 component (dihydrolipoyl transacylase): D5E69_14085.
* Links Thiamin diphosphate + 3-Methyl-2-oxobutanoic acid and 2-Methyl-1-hydroxypropyl-ThPP. 3-Methyl-2-oxobutanoic acid + Thiamin diphosphate <=> 2-Methyl-1-hydroxypropyl-ThPP + CO2 (R07599, EC 1.2.4.4). Catalysed by 2-oxoisovalerate dehydrogenase E1 component subunit alpha: D5E69_14095; 2-oxoisovalerate dehydrogenase E1 component subunit beta: D5E69_14090.
* Links 2-Methyl-1-hydroxypropyl-ThPP + Enzyme N6-(lipoyl)lysine and Thiamin diphosphate + [Dihydrolipoyllysine-residue (2-methylpropanoyl)transferase] S-(2-methylpropanoyl)dihydrolipoyllysine. 2-Methyl-1-hydroxypropyl-ThPP + Enzyme N6-(lipoyl)lysine <=> [Dihydrolipoyllysine-residue (2-methylpropanoyl)transferase] S-(2-methylpropanoyl)dihydrolipoyllysine + Thiamin diphosphate (R07600, EC 1.2.4.4). Catalysed by 2-oxoisovalerate dehydrogenase E1 component subunit alpha: D5E69_14095; 2-oxoisovalerate dehydrogenase E1 component subunit beta: D5E69_14090.
* Links Thiamin diphosphate + 4-Methyl-2-oxopentanoate and 3-Methyl-1-hydroxybutyl-ThPP. 4-Methyl-2-oxopentanoate + Thiamin diphosphate <=> 3-Methyl-1-hydroxybutyl-ThPP + CO2 (R07601, EC 1.2.4.4). Catalysed by 2-oxoisovalerate dehydrogenase E1 component subunit alpha: D5E69_14095; 2-oxoisovalerate dehydrogenase E1 component subunit beta: D5E69_14090.
* Links 3-Methyl-1-hydroxybutyl-ThPP + Enzyme N6-(lipoyl)lysine and Thiamin diphosphate + [Dihydrolipoyllysine-residue (2-methylpropanoyl)transferase] S-(3-methylbutanoyl)dihydrolipoyllysine. 3-Methyl-1-hydroxybutyl-ThPP + Enzyme N6-(lipoyl)lysine <=> [Dihydrolipoyllysine-residue (2-methylpropanoyl)transferase] S-(3-methylbutanoyl)dihydrolipoyllysine + Thiamin diphosphate (R07602, EC 1.2.4.4). Catalysed by 2-oxoisovalerate dehydrogenase E1 component subunit alpha: D5E69_14095; 2-oxoisovalerate dehydrogenase E1 component subunit beta: D5E69_14090.
* Links Thiamin diphosphate + (S)-3-Methyl-2-oxopentanoic acid and 2-Methyl-1-hydroxybutyl-ThPP. (S)-3-Methyl-2-oxopentanoic acid + Thiamin diphosphate <=> 2-Methyl-1-hydroxybutyl-ThPP + CO2 (R07603, EC 1.2.4.4). Catalysed by 2-oxoisovalerate dehydrogenase E1 component subunit alpha: D5E69_14095; 2-oxoisovalerate dehydrogenase E1 component subunit beta: D5E69_14090.
* Links 2-Methyl-1-hydroxybutyl-ThPP + Enzyme N6-(lipoyl)lysine and Thiamin diphosphate + [Dihydrolipoyllysine-residue (2-methylpropanoyl)transferase] S-(2-methylbutanoyl)dihydrolipoyllysine. 2-Methyl-1-hydroxybutyl-ThPP + Enzyme N6-(lipoyl)lysine <=> [Dihydrolipoyllysine-residue (2-methylpropanoyl)transferase] S-(2-methylbutanoyl)dihydrolipoyllysine + Thiamin diphosphate (R07604, EC 1.2.4.4). Catalysed by 2-oxoisovalerate dehydrogenase E1 component subunit alpha: D5E69_14095; 2-oxoisovalerate dehydrogenase E1 component subunit beta: D5E69_14090.
* [Dihydrolipoyllysine-residue succinyltransferase] S-glutaryldihydrolipoyllysine => Enzyme N6-(dihydrolipoyl)lysine + Glutaryl-CoA. Glutaryl-CoA + Enzyme N6-(dihydrolipoyl)lysine <=> CoA + [Dihydrolipoyllysine-residue succinyltransferase] S-glutaryldihydrolipoyllysine (R02571, EC 2.3.1.61). Catalysed by 2-oxoglutarate dehydrogenase E2 component (dihydrolipoamide succinyltransferase): odhB (D5E69_12485).
* [Dihydrolipoyllysine-residue succinyltransferase] S-succinyldihydrolipoyllysine => Succinyl-CoA + Enzyme N6-(dihydrolipoyl)lysine. Succinyl-CoA + Enzyme N6-(dihydrolipoyl)lysine <=> CoA + [Dihydrolipoyllysine-residue succinyltransferase] S-succinyldihydrolipoyllysine (R02570, EC 2.3.1.61). Catalysed by 2-oxoglutarate dehydrogenase E2 component (dihydrolipoamide succinyltransferase): odhB.
* (R)-Lipoate => Lipoyl-AMP. ATP + (R)-Lipoate <=> Diphosphate + Lipoyl-AMP (R07770, EC 6.3.1.20). Catalysed by lipoate---protein ligase: D5E69_08270.
* Octanoic acid => [Lipoyl-carrier protein E2]-N6-octanoyl-L-lysine. ATP + Octanoic acid + Lipoyl-carrier protein E2 <=> [Lipoyl-carrier protein E2]-N6-octanoyl-L-lysine + AMP + Diphosphate (R12429, EC 6.3.1.20). Catalysed by lipoate---protein ligase: D5E69_08270.
* (R)-Lipoate => Lipoylprotein. ATP + (R)-Lipoate + Glycine cleavage system H <=> Lipoylprotein + AMP + Diphosphate (R12433, EC 6.3.1.20). Catalysed by lipoate---protein ligase: D5E69_08270.
* Dihydrolipoate => Dihydrolipoyl-AMP. ATP + Dihydrolipoate <=> Dihydrolipoyl-AMP + Diphosphate (R12434). Catalysed by lipoate---protein ligase: D5E69_08270.
* (R)-Lipoate => Enzyme N6-(lipoyl)lysine. ATP + (R)-Lipoate + Lipoyl-carrier protein E2 <=> Enzyme N6-(lipoyl)lysine + AMP + Diphosphate (R12449, EC 6.3.1.20). Catalysed by lipoate---protein ligase: D5E69_08270.

Modules complete in this genome
* Glycine cleavage system (M00621)
* Pyruvate oxidation, pyruvate => acetyl-CoA (M00307)
* Lipoic acid biosynthesis, animals and bacteria, octanoyl-ACP => dihydrolipoyl-H => dihydrolipoyl-E2 (M00883)
